# External stimuli response > temperature > heat response

Organism: Davidia involucrata
Source: MapMan bin assignment (PLAZA 5.0)

External stimuli response > temperature > heat response > transcriptional regulator (HsfA1) (4):
- Dinv17251
- Dinv25242
- Dinv28984
- Dinv29147

External stimuli response > temperature > heat response > monogalactosyldiacylglycerol lipase (HIL1) (1):
- Dinv27138

External stimuli response > temperature > heat response > cytosolic chaperone (Hsp101) (2):
- Dinv17401
- Dinv22790

External stimuli response > temperature > heat response > organellar chaperone (Clp-p/Clp-m) (4):
Dinv33813, Dinv29067, Dinv16457, Dinv11482

Identifier: 26.4.2
Parent bin: External stimuli response > temperature
Child terms with annotated genes: External stimuli response > temperature > heat response > transcriptional regulator (HsfA1) (4); External stimuli response > temperature > heat response > monogalactosyldiacylglycerol lipase (HIL1) (1); External stimuli response > temperature > heat response > cytosolic chaperone (Hsp101) (2); External stimuli response > temperature > heat response > organellar chaperone (Clp-p/Clp-m) (4)
